Organism: Nocardia cerradoensis. Proteins placed by automatic annotation (unreviewed entries).

Sub-pathway: (S)-malate from isocitrate
Step 2 of 2: malate synthase (EC 2.3.3.9). Genes: glcB (B7C42_04963, A0A231H2L3)
  glyoxylate + acetyl-CoA + H2O = (S)-malate + CoA + H(+) [RHEA:18181]

Pathway: glyoxylate cycle (carbohydrate metabolism) in Nocardia cerradoensis.
